L-cysteine degradation IV

Organism: Elaeis guineensis
Source: OilpalmCyc enzyme list, placed on PMN pathways by enzyme name (computationally predicted pathway/genome database)

Reaction steps:
1. L-cysteine + an unsulfurated [sulfur carrier] => L-alanine + a sulfurated [sulfur carrier] (EC 2.8.1.7; RXN-12588)
   enzyme: cysteine desulfurase, encoded by p5.00_sc00045_p0077, p5.00_sc00141_p0018, p5.00_sc00354_p0006, p5.00_sc00029_p0059, p5.00_sc00003_p0332, p5.00_sc00034_p0018

Genes (6): p5.00_sc00045_p0077, p5.00_sc00141_p0018, p5.00_sc00354_p0006, p5.00_sc00029_p0059, p5.00_sc00003_p0332, p5.00_sc00034_p0018

Identifier: PWY-8452
Pathway class: L-cysteine Degradation
Evidence in the reference record: experimental
